Organism: Glycine max
Source: MapMan bin assignment (PLAZA 5.0)

Genes assigned to this bin (5):
LOC100784003, LOC100801622, LOC100809938, LOC100799214, LOC100807702

MapMan bin: Multi-process regulation > phosphatidylinositol and inositol phosphate system > degradation > phosphoinositide 3-phosphatase (PTEN)
Identifier: 27.5.2.5
Parent bin: Multi-process regulation > phosphatidylinositol and inositol phosphate system > degradation
